Organism: Micromonospora costi. Proteins placed by automatic annotation (unreviewed entries).

Sub-pathway: (S)-tetrahydrodipicolinate from L-aspartate
Step 1 of 4: aspartate kinase (EC 2.7.2.4). Genes: D7193_21595 (A0A3B0A5F4)
  L-aspartate + ATP = 4-phospho-L-aspartate + ADP [RHEA:23776]
Step 2 of 4: aspartate-semialdehyde dehydrogenase (EC 1.2.1.11). Genes: asd (D7193_16975, A0A3A9ZZK9), asd (D7193_21590, A0A3B0A4W8)
  L-aspartate 4-semialdehyde + phosphate + NADP(+) = 4-phospho-L-aspartate + NADPH + H(+) [RHEA:24284]
Step 3 of 4: 4-hydroxy-tetrahydrodipicolinate synthase (EC 4.3.3.7). Genes: dapA (D7193_04455, A0A3B0AC03)
  L-aspartate 4-semialdehyde + pyruvate = (2S,4S)-4-hydroxy-2,3,4,5-tetrahydrodipicolinate + H2O + H(+) [RHEA:34171]
Step 4 of 4: 4-hydroxy-tetrahydrodipicolinate reductase (EC 1.17.1.8). Genes: dapB (D7193_04520, A0A3B0ABT4)
  (S)-2,3,4,5-tetrahydrodipicolinate + NADP(+) + H2O = (2S,4S)-4-hydroxy-2,3,4,5-tetrahydrodipicolinate + NADPH + H(+) [RHEA:35331]
  (S)-2,3,4,5-tetrahydrodipicolinate + NAD(+) + H2O = (2S,4S)-4-hydroxy-2,3,4,5-tetrahydrodipicolinate + NADH + H(+) [RHEA:35323]

Sub-pathway: LL-2,6-diaminopimelate from (S)-tetrahydrodipicolinate (succinylase route)
Step 1 of 3: 2,3,4,5-tetrahydropyridine-2,6-dicarboxylate N-succinyltransferase (EC 2.3.1.117). Genes: dapD (D7193_18330, A0A3B0A0K6)
  (S)-2,3,4,5-tetrahydrodipicolinate + succinyl-CoA + H2O = (S)-2-succinylamino-6-oxoheptanedioate + CoA [RHEA:17325]

Sub-pathway: DL-2,6-diaminopimelate from LL-2,6-diaminopimelate
Step 1 of 1: diaminopimelate epimerase (EC 5.1.1.7). Genes: dapF (D7193_04195, A0A3B0AEQ6)
  (2S,6S)-2,6-diaminopimelate = meso-2,6-diaminopimelate [RHEA:15393]

Sub-pathway: L-lysine from DL-2,6-diaminopimelate
Step 1 of 1: diaminopimelate decarboxylase (EC 4.1.1.20). Genes: lysA (D7193_17535, A0A3A9ZZX8)
  meso-2,6-diaminopimelate + H(+) = L-lysine + CO2 [RHEA:15101]

Pathway: L-lysine biosynthesis via DAP pathway (amino-acid biosynthesis) in Micromonospora costi.
